Solute transport > primary active transport > V-type ATPase complex > peripheral V1 subcomplex > subunit E
Micromonas commoda, MapMan bin assignment (PLAZA 5.0)

Identifier: 24.1.1.2.5
Parent bin: Solute transport > primary active transport > V-type ATPase complex > peripheral V1 subcomplex

Genes assigned to this bin (1):
- MCO10G142
